# Coenzyme metabolism > prenylquinone biosynthesis > plastoquinone biosynthesis > homogentisate solanesyltransferase (HST)

Organism: Pisum sativum
Source: MapMan bin assignment (PLAZA 5.0)

Genes assigned to this bin (1):
- Psat6g110280

Identifier: 7.8.4.1
Parent bin: Coenzyme metabolism > prenylquinone biosynthesis > plastoquinone biosynthesis
